# Sesquiterpenoid and triterpenoid biosynthesis - Natrinema zhouii
KEGG pathway nay00909
Organism: Natrinema zhouii (Prokaryotes > Archaea > Methanobacteriota > Natrinema)
Projected from a reference pathway through KEGG orthologs, so not all of it need apply to this organism.
Class: Metabolism > Metabolism of terpenoids and polyketides

Sesquiterpenoids (C15 terpenoids) are a group of terpenoids consisting of three isoprene units. They are derive from farnesyl diphosphate (FPP) and can be cyclized to produce various skeletal structures. Sesquiterpenoid biosynthesis begins with the loss of diphosphate from FPP under the action of sesquiterpene synthesis enzymes, generating an allylic cation that is highly susceptible to intramolecular attacks. Cyclization of the farnesyl cation may take place onto either of the remaining double bonds with the result that 6-, 10-, or 11-membered rings may be formed. Many sesquiterpenoids have been isolated from plants, fungi, marine organisms, and Streptomyces species. This map shows a few examples of acyclic and cyclic sesquiterpenoids.

## Reactions
trans,trans-Farnesyl diphosphate => Presqualene diphosphate. 2 trans,trans-Farnesyl diphosphate <=> Diphosphate + Presqualene diphosphate (R00702, EC 2.5.1.21). Catalysed by farnesyl-diphosphate farnesyltransferase: HYG81_16770.
Presqualene diphosphate => Squalene. Presqualene diphosphate + NADPH + H+ <=> Diphosphate + Squalene + NADP+ (R02872, EC 2.5.1.21). Catalysed by farnesyl-diphosphate farnesyltransferase: HYG81_16770.
